# Ccdc62
Organism: Mus musculus (translated from human by orthology)
Evidence: text mining, prediction, high-throughput screens or automatic expansion of pathway diagrams; not curated as such by hand
Identifier: E9PVD1
Protein name: Coiled-coil domain-containing protein 62

Text-mined or predicted regulation:
1. Esr2 (Estrogen receptor beta) induces transcription of Ccdc62 [ExTRI; PMID 19126643]
2. Transcription factors without a cited paper, each regulates transcription of Ccdc62: Cebpa, Ctcf, Egr1, Esr1, Foxa1, Tfap2c [PAZAR, DoRothEA confidence D]